Pathway: Oxidative phosphorylation - Opisthorchis viverrini (Southeast Asian liver fluke)
KEGG pathway ovi00190
Organism: Opisthorchis viverrini (Southeast Asian liver fluke) (Eukaryotes > Animals > other Protostomes > Flatworms)
Projected from a reference pathway through KEGG orthologs, so not all of it need apply to this organism.
Class: Metabolism > Energy metabolism

Reactions
Succinate + Quinone => Fumarate + Hydroquinone. Quinone + Succinate <=> Hydroquinone + Fumarate (R02164, EC 1.3.5.1). Catalysed by succinate dehydrogenase (ubiquinone) flavoprotein subunit: T265_15668; succinate dehydrogenase (ubiquinone) iron-sulfur subunit: T265_01077; succinate dehydrogenase (ubiquinone) cytochrome b560 subunit: T265_09992; succinate dehydrogenase (ubiquinone) membrane anchor subunit: T265_09911.
Ubiquinone + NADH + H+ => Ubiquinol + NAD+. Ubiquinone + NADH + H+ + 4 H+ <=> Ubiquinol + NAD+ + 4 H+ (R11945, EC 7.1.1.2). Catalysed by NADH dehydrogenase (ubiquinone) Fe-S protein 1: T265_12805; NADH dehydrogenase (ubiquinone) Fe-S protein 2: T265_09475; NADH dehydrogenase (ubiquinone) Fe-S protein 3: T265_07278; NADH dehydrogenase (ubiquinone) Fe-S protein 7: T265_10305; NADH dehydrogenase (ubiquinone) Fe-S protein 8: T265_05723; NADH dehydrogenase (ubiquinone) flavoprotein 1: T265_08967; NADH dehydrogenase (ubiquinone) flavoprotein 2: T265_07698.
Ubiquinone + Succinate <=> Ubiquinol + Fumarate (R13223, EC 1.3.5.1). Catalysed by succinate dehydrogenase (ubiquinone) flavoprotein subunit: T265_15668; succinate dehydrogenase (ubiquinone) iron-sulfur subunit: T265_01077.

Other genes on the map
T265_07712: hypothetical protein [K03937]
T265_14602: hypothetical protein [K03938]
T265_03687: hypothetical protein [K03939]
T265_14951: hypothetical protein [K03950]
T265_04596: hypothetical protein [K03951]
T265_07189: hypothetical protein [K03952]
T265_00532: hypothetical protein [K03953]
T265_07402: hypothetical protein [K03954]
T265_13734: hypothetical protein [K03955]
T265_01782: hypothetical protein [K11352]
T265_08664: hypothetical protein [K11353]
T265_09561: hypothetical protein [K03958]
T265_14043: hypothetical protein [K03960]
T265_07031: hypothetical protein [K03963]
T265_07323: hypothetical protein [K03964]
T265_03152: hypothetical protein [K11351]
T265_09055: hypothetical protein [K00411; EC 7.1.1.8]
T265_09199: hypothetical protein [K00413]
T265_15312: hypothetical protein [K00415]
T265_02102: hypothetical protein [K00416]
T265_01971: hypothetical protein [K00418]
T265_10288: hypothetical protein [K02257; EC 2.5.1.141]
T265_12110: hypothetical protein [K02256; EC 7.1.1.9]
T265_01598: hypothetical protein [K02263]
T265_11550: hypothetical protein [K02264]
T265_06956: hypothetical protein [K02265]
T265_15969: hypothetical protein [K02267]
T265_05439: hypothetical protein [K02258]
T265_09076: hypothetical protein [K02259; EC 1.17.99.9]
T265_09703: hypothetical protein [K08738]
T265_05624: hypothetical protein [K02132]
T265_01732: hypothetical protein [K02133; EC 7.1.2.2]
T265_07039: hypothetical protein [K02136]
T265_11799: hypothetical protein [K02137]
T265_12840: hypothetical protein [K02127]
T265_01421: hypothetical protein [K02128]
T265_07175: hypothetical protein [K02138]
T265_03294: hypothetical protein [K02129]
T265_07495: hypothetical protein [K02140]
T265_10133: hypothetical protein [K02131]
T265_07348: hypothetical protein [K02145; EC 7.1.2.2]
T265_06567: hypothetical protein [K02147]
T265_06723: hypothetical protein [K02148]
T265_04233: hypothetical protein [K02149]
T265_11328: hypothetical protein [K02150]
T265_11112: hypothetical protein [K02150]
T265_02690: hypothetical protein [K02152]
T265_07972: hypothetical protein [K02154]
T265_00767: hypothetical protein [K02155]
T265_10139: hypothetical protein [K02155]
T265_06965: hypothetical protein [K03661]
T265_11160: hypothetical protein [K02146]

Compounds on the reference map, across all species
H2O; ATP; NAD+; NADH; Oxygen; ADP; Orthophosphate; Diphosphate; Succinate; H+; Fumarate; Triphosphate

Modules complete in this genome
NADH dehydrogenase (ubiquinone) Fe-S protein/flavoprotein complex, mitochondria (M00143)
Succinate dehydrogenase (ubiquinone) (M00148)
